# Motor proteins - Macrotis lagotis (bilby)
KEGG pathway mlao04814
Organism: Macrotis lagotis (bilby) (Eukaryotes > Animals > Mammals > other Metatheria)
Projected from a reference pathway through KEGG orthologs, so not all of it need apply to this organism.
Only part of this genome's gene assignments is listed here.
Class: Cellular Processes > Cell motility

Genes
* DCTN1 (141518219): dynactin 1 [K04648]
* MYL1 (141490988): myosin light chain 1 [K05738]
* TNNC1 (141496068): troponin C, slow skeletal and cardiac muscles [K05865]
* 141502031: tubulin alpha-3 chain isoform X1 [K07374]
* 141512980: tubulin alpha-1D chain-like [K07374]
* 141496801: tubulin beta [K07375]
* 141496815: tubulin beta [K07375]
* TUBB6 (141499852): tubulin beta [K07375]
* TUBB4A (141500517): tubulin beta [K07375]
* TUBB1 (141504948): tubulin beta [K07375]
* TUBB4B (141505079): tubulin beta [K07375]
* TUBB3 (141513293): tubulin beta [K07375]
* TUBB (141523523): tubulin beta [K07375]
* MYO3A (141493699): myosin III [K08834; EC 2.7.11.1]
* MYO3B (141506236): myosin III [K08834; EC 2.7.11.1]
* 141497019: tropomyosin 3 [K09290]
* TPM3 (141513512): tropomyosin 3 [K09290]
* MYL2 (141501583): myosin regulatory light chain 2 [K10351]
* MYH11 (141495301): myosin heavy chain 9/10/11/14 [K10352]
* MYH14 (141510134): myosin heavy chain 9/10/11/14 [K10352]
* MYH10 (141514617): myosin heavy chain 9/10/11/14 [K10352]
* MYH9 (141515342): myosin heavy chain 9/10/11/14 [K10352]
* ACTA1 (141513315): actin, alpha skeletal muscle [K10354]
* MYO1D (141488676): myosin I [K10356]
* MYO1C (141488801): myosin I [K10356]
* MYO1G (141495868): myosin I [K10356]
* MYO1H (141498019): myosin I [K10356]
* MYO1F (141501244): myosin I [K10356]
* MYO1B (141507624): myosin I [K10356]
* MYO1A (141511731): myosin I [K10356]
* MYO1E (141521714): myosin I [K10356]
* MYO5B (141503443): myosin V [K10357]
* MYO5A (141521772): myosin V [K10357]
* MYO5C (141521773): myosin V [K10357]
* MYO6 (141523835): myosin VI [K10358]
* MYO7A (141508379): myosin VIIa [K10359]
* MYO9B (141500895): myosin IX [K10360]
* MYO15A (141498885): myosin XV [K10361]
* MYO18A (141488757): myosin XVIII [K10362]
* MYO18B (141501827): myosin XVIII [K10362]
* CAPZB (141509055): F-actin-capping protein subunit beta [K10365]
* TNNI1 (141512958): troponin I, slow skeletal muscle [K10371]
* TNNT1 (141510045): troponin T, slow skeletal muscle [K10372]
* TPM1 (141521594): tropomyosin 1 [K10373]
* TPM2 (141495168): tropomyosin 2 [K10374]
* 141500848: tropomyosin 4 [K10375]
* TPM4 (141500850): tropomyosin 4 [K10375]
* TUBD1 (141513593): tubulin delta [K10390]
* TUBE1 (141487823): tubulin epsilon [K10391]
* KIF1A (141490627): kinesin family member 1 [K10392]
* KIF1B (141509163): kinesin family member 1 [K10392]
* KIF1C (141514503): kinesin family member 1 [K10392]
* KIF2A (141498351): kinesin family member 2/24 [K10393]
* KIF2B (141511314): kinesin family member 2/24 [K10393]
* KIF2C (141512560): kinesin family member 2/24 [K10393]
* KIF3A (141506454): kinesin family member 3A [K10394]
* KIF4A (141503156): kinesin family member 4 [K10395]
* KIF5B (141492626): kinesin family member 5 (plus-end-directed kinesin ATPase) [K10396; EC 5.6.1.3]
* KIF5C (141507468): kinesin family member 5 (plus-end-directed kinesin ATPase) [K10396; EC 5.6.1.3]
* KIF5A (141515043): kinesin family member 5 (plus-end-directed kinesin ATPase) [K10396; EC 5.6.1.3]
* KIF9 (141495886): kinesin family member 6/9 [K10397]
* KIF6 (141523572): kinesin family member 6/9 [K10397]
* KIF11 (141521143): kinesin family member 11 [K10398]
* KIF12 (141505368): kinesin family member 12 [K10399]
* KIF15 (141494553): kinesin family member 15 [K10400]
* KIF18A (141518414): kinesin family member 18A [K10401]
* KIF20A (141506312): kinesin family member 20 [K10402]
* KIF20B (141521160): kinesin family member 20 [K10402]
* KIF22 (141495677): kinesin family member 22 [K10403]
* KIF26A (141504333): kinesin family member 26 [K10404]
* KIF26B (141513227): kinesin family member 26 [K10404]
* KIFC1 (141523398): kinesin family member C1 (minus-end-directed kinesin ATPase) [K10405; EC 5.6.1.4]
* KIFC3 (141496305): kinesin family member C2/C3 [K10406]
* KIFC2 (141496916): kinesin family member C2/C3 [K10406]
* KLC1 (141506419): kinesin light chain [K10407]
* KLC3 (141509620): kinesin light chain [K10407]
* KLC2 (141518736): kinesin light chain [K10407]
* KLC4 (141523644): kinesin light chain [K10407]
* 141489202: dynein axonemal heavy chain [K10408]
* DNAH11 (141494356): dynein axonemal heavy chain [K10408]
* DNAH6 (141495145): dynein axonemal heavy chain [K10408]
* DNAH1 (141496064): dynein axonemal heavy chain [K10408]
* DNAH12 (141496381): dynein axonemal heavy chain [K10408]
* DNAH5 (141499108): dynein axonemal heavy chain [K10408]
* DNAH10 (141499569): dynein axonemal heavy chain [K10408]
* DNAH3 (141503110): dynein axonemal heavy chain [K10408]
* DNAH7 (141507609): dynein axonemal heavy chain [K10408]
* DNAH17 (141514319): dynein axonemal heavy chain [K10408]
* DNAH9 (141514358): dynein axonemal heavy chain [K10408]
* DNAH2 (141514585): dynein axonemal heavy chain [K10408]
* 141523566: dynein axonemal heavy chain [K10408]
* DNAI1 (141495357): dynein axonemal intermediate chain 1 [K10409]
* DNAL4 (141515412): dynein axonemal light chain 4 [K10412]
* DYNC1H1 (141506377): dynein cytoplasmic 1 heavy chain [K10413]
* DYNC2H1 (141508184): dynein cytoplasmic 2 heavy chain [K10414]
* DYNC1I1 (141494299): dynein cytoplasmic 1 intermediate chain [K10415]
* DYNC1I2 (141507753): dynein cytoplasmic 1 intermediate chain [K10415]
* DYNC2LI1 (141501154): dynein cytoplasmic 2 light intermediate chain [K10417]
* 141488885: dynein light chain 1, cytoplasmic-like [K10418]
* 141493479: dynein light chain 1, cytoplasmic-like [K10418]
* DYNLRB2 (141500564): dynein light chain roadblock-type [K10419]
* DYNLRB1 (141505870): dynein light chain roadblock-type [K10419]
* DYNLT1 (141488130): dynein light chain Tctex-type 1/3 [K10420]
* DYNLT3 (141506963): dynein light chain Tctex-type 1/3 [K10420]
* DCTN2 (141515047): dynactin 2 [K10424]
* DCTN3 (141495355): dynactin 3 [K10425]
* DCTN4 (141506138): dynactin 4 [K10426]
* DCTN5 (141495198): dynactin 5 [K10427]
* DCTN6 (141517340): dynactin 6 [K10428]
* DNAI2 (141514130): dynein axonemal intermediate chain 2 [K11143]
* TNNC2 (141505408): troponin C, skeletal muscle [K12042]
* TNNI2 (141518610): troponin I, fast skeletal muscle [K12043]
* TNNI3 (141510046): troponin I, cardiac muscle [K12044]
* TNNT3 (141518614): troponin T, fast skeletal muscle [K12046]
* ACTA2 (141520595): actin, aortic smooth muscle [K12313]
* ACTC1 (141521996): actin, alpha cardiac muscle [K12314]
* ACTG2 (141493935): actin, gamma-enteric smooth muscle [K12315]
* MYO10 (141497662): myosin X [K12559]
* MYL3 (141495894): myosin light chain 3 [K12749]
* MYL4 (141514003): myosin light chain 4 [K12750]
* MYL6B (141515103): myosin light chain 6 [K12751]
* MYL6 (141515104): myosin light chain 6 [K12751]
* MYL5 (141518254): myosin regulatory light chain 5 [K12753]
* MYL7 (141515606): myosin regulatory light chain 7 [K12754]
* MYL9 (141505818): myosin regulatory light chain 9 [K12755]
* MYL10 (141490181): myosin regulatory light chain 10 [K12756]
* MYL11 (141502881): fast skeletal myosin light chain 2 [K12758]
* HOOK3 (141504208): protein HOOK3 [K16536]
* ACTR1B (141504777): centractin [K16575]
* ACTR1A (141521351): centractin [K16575]
* ACTR10 (141522444): actin-related protein 10 [K16576]
* BICDL2 (141495517): BICD family-like cargo adapter [K16756]
* BICDL1 (141499587): BICD family-like cargo adapter [K16756]
* KIF23 (141521696): kinesin family member 23 [K17387]
* MYO16 (141491265): myosin XVI [K17481]
* MYH6 (141521875): myosin heavy chain 6/7 [K17751]
* MYH7 (141521876): myosin heavy chain 6/7 [K17751]
* KIF13A (141502447): kinesin family member 13 [K17914]
* KIF13B (141504277): kinesin family member 13 [K17914]
* KIF14 (141512941): kinesin family member 14 [K17915]
* KIF16B (141504423): kinesin family member 16B [K17916]
* KIF25 (141489993): kinesin family member 25 [K18627]
* KIF7 (141521485): kinesin family member 7 [K18806]
* KIF3B (141505749): kinesin family member 3B [K20196]
* KIF3C (141504728): kinesin family member 3C [K20197]
* MYO7B (141507355): myosin VIIb [K21868]
* KIF21A (141493452): kinesin family member 21 [K24185]
* KIF21B (141512948): kinesin family member 21 [K24185]
* KIF27 (141495390): kinesin family member 27 [K24186]
* 141514350: myosin-1 [K24220]
* DNAI3 (141512670): dynein axonemal intermediate chain 3 [K24722]
* DNAI4 (141512364): dynein axonemal intermediate chain 4 [K24723]
* KIFAP3 (141512775): kinesin-associated protein 3 [K25388]
* DYNLT5 (141512363): dynein light chain Tctex-type 5 [K25421]
* MYO19 (141513567): myosin XIX [K25838]
* KIF18B (141513975): kinesin family member 18B [K26156]
* KIF19 (141514128): kinesin family member 19 [K26157]
